Nucleocytoplasmic transport - Anarhichas minor (spotted wolffish)
KEGG pathway amir03013
Organism: Anarhichas minor (spotted wolffish) (Eukaryotes > Animals > Fishes > other Teleostei)
Derived from the reference map by orthology, which does not show that the pathway is active here.
Only part of this genome's gene assignments is listed here.
Class: Genetic Information Processing > Translation

The exchange of molecules between the nucleus and cytoplasm is mediated through nuclear pore complexes (NPCs) embedded in the nuclear envelope. The NPC is composed of highly conserved, distinct structural modules: the inner pore ring, the cytoplasmic and nuclear rings as well as the cytoplasmic filaments and the nuclear basket. Nuclear transport receptors (e.g. importins and exportins) mediate translocation of cargos through the NPC. Cargo proteins harbouring a nuclear export signal (NES) bind to exportins and Ran-GTP to form an export complex in the nucleoplasm. Nuclear export of bulk mRNA is provided by the non-karyopherin transport proteins TAP-p15 in a Ran-GTP-independent manner. Several EJC factors are known to function in mRNA export.

Genes:
eef1a1a (142935195): elongation factor 1-alpha [K03231]
eef1a1l3 (142937347): elongation factor 1-alpha [K03231]
142965424: elongation factor 1-alpha [K03231]
142965425: elongation factor 1-alpha [K03231]
142965426: elongation factor 1-alpha [K03231]
nmd3 (142959365): 60S ribosomal export protein NMD3 [K07562]
142943155: ubiquitin-conjugating enzyme E2 I [K10577]
ube2ib (142951754): ubiquitin-conjugating enzyme E2 I [K10577]
142944902: small ubiquitin-related modifier [K12160]
sumo2a (142948305): small ubiquitin-related modifier [K12160]
sumo1 (142952806): small ubiquitin-related modifier [K12160]
sumo3a (142968358): small ubiquitin-related modifier [K12160]
rbm8a (142965783): RNA-binding protein 8A [K12876]
magoh (142967847): protein mago nashi [K12877]
thoc1 (142956197): THO complex subunit 1 [K12878]
thoc2 (142960168): THO complex subunit 2 [K12879]
thoc3 (142964754): THO complex subunit 3 [K12880]
alyref (142945016): THO complex subunit 4 [K12881]
ncbp1 (142964725): nuclear cap-binding protein subunit 1 [K12882]
eif4a3 (142939513): ATP-dependent RNA helicase [K13025; EC 5.6.2.7]
snupn (142947717): snurportin-1 [K13151]
srrm1 (142968719): serine/arginine repetitive matrix protein 1 [K13171]
thoc5 (142957296): THO complex subunit 5 [K13174]
thoc6 (142941099): THO complex subunit 6 [K13175]
thoc7 (142954840): THO complex subunit 7 [K13176]
sec13 (142941553): protein transport protein SEC13 [K14004]
nxt2 (142962545): NTF2-related export protein 1/2 [K14285]
xpot (142970780): exportin-T [K14288]
xpo5 (142932909): exportin-5 [K14289]
xpo1b (142932780): exportin-1 [K14290]
xpo1a (142949889): exportin-1 [K14290]
seh1l (142955176): nucleoporin SEH1 [K14299]
nup133 (142949888): nuclear pore complex protein Nup133 [K14300]
nup107 (142970898): nuclear pore complex protein Nup107 [K14301]
nup85 (142944898): nuclear pore complex protein Nup85 [K14304]
nup58 (142937828): nucleoporin p58/p45 [K14307]
nup54 (142946564): nuclear pore complex protein Nup54 [K14308]
nup93 (142938837): nuclear pore complex protein Nup93 [K14309]
nup188 (142944997): nuclear pore complex protein Nup188 [K14311]
nup155 (142945068): nuclear pore complex protein Nup155 [K14312]
nup210 (142958839): nuclear pore complex protein Nup210 [K14314]
ndc1 (142956930): nucleoporin NDC1 [K14315]
142942489: Ran GTPase-activating protein 1 [K14319]
rnps1 (142944809): RNA-binding protein with serine-rich domain 1 [K14325]
upf2 (142970880): regulator of nonsense transcripts 2 [K14327]
upf3a (142938598): regulator of nonsense transcripts 3 [K14328]
kpna6 (142972135): importin subunit alpha-6/7 [K15042]
kpna2 (142941758): importin subunit alpha-1/8 [K15043]
kpna7 (142948371): importin subunit alpha-1/8 [K15043]
tnpo3 (142970781): transportin-3 [K15436]
cse1l (142970462): exportin-2 (importin alpha re-exporter) [K18423]
ddx19b (142954591): ATP-dependent RNA helicase DDX19/DBP5 [K18655; EC 5.6.2.7]
142944930: transportin-2 [K18727]
tnpo2b (142948449): transportin-2 [K18727]
tnpo1 (142938514): transportin-1 [K18752]
ipo7 (142970143): importin-7 [K20223]
ipo9 (142970654): importin-9 [K20224]
tmem33 (142964751): transmembrane protein 33 [K20724]
kpna4 (142959675): importin subunit alpha-4/3 [K23583]
kpna3 (142965326): importin subunit alpha-4/3 [K23583]
kpna1 (142937317): importin subunit alpha-5 [K23940]
xpo6 (142944978): exportin-6 [K25204]
